Multi-process regulation > UPR (Unfolded Protein Response) signalling > S1P/S2P-bZIP17/28 pathway > transcription factor protease (S1P)
Lotus japonicus, MapMan bin assignment (PLAZA 5.0)

Identifier: 27.11.2.1
Parent bin: Multi-process regulation > UPR (Unfolded Protein Response) signalling > S1P/S2P-bZIP17/28 pathway

Genes assigned to this bin (1):
- Lj2g0016785
